# Protein homeostasis > ubiquitin-proteasome system > ubiquitin-fold protein deconjugation > ubiquitin deconjugation > UBP deubiquitinase activities > deubiquitinase (UBP27)

Organism: Zea mays
Source: MapMan bin assignment (MapMan store resource 537)

Genes assigned to this bin (3):
- LOC100193497 (Ubiquitin carboxyl-terminal hydrolase)
- LOC103633186 (ubiquitin carboxyl-terminal hydrolase 27)
- LOC103651463 (ubiquitin carboxyl-terminal hydrolase 27)

Identifier: 19.2.3.1.1.12
Parent bin: Protein homeostasis > ubiquitin-proteasome system > ubiquitin-fold protein deconjugation > ubiquitin deconjugation > UBP deubiquitinase activities
